A KEGG organism pathway
Organism: Acromyrmex echinatior (Panamanian leafcutter ant) (Eukaryotes > Animals > Insects > Hymenoptera)
Projected from a reference pathway through KEGG orthologs, so not all of it need apply to this organism.

Reactions
  Riboflavin => FMN. ATP + Riboflavin <=> ADP + FMN (R00549, EC 2.7.1.26). Catalysed by riboflavin kinase: Rfk (105143644).
  FMN => FAD. ATP + FMN <=> Diphosphate + FAD (R00161, EC 2.7.7.2). Catalysed by FAD synthetase: 105147308.
  FMN => Riboflavin. FMN + H2O <=> Riboflavin + Orthophosphate (R00548, EC 3.1.3.2). Catalysed by low molecular weight phosphotyrosine protein phosphatase: 105153930, 105153931; lysosomal acid phosphatase: 105144875, 105143261.
  Riboflavin => Reduced riboflavin. Reduced riboflavin + NADP+ <=> Riboflavin + NADPH + H+ (R05707, EC 1.5.1.30). Catalysed by biliverdin reductase / flavin reductase: 105144797.
  FAD => FADH2. FAD + NADPH + H+ <=> FADH2 + NADP+ (R09520, EC 1.5.1.30). Catalysed by biliverdin reductase / flavin reductase: 105144797.

Name of this pathway: Riboflavin metabolism - Acromyrmex echinatior (Panamanian leafcutter ant)
KEGG pathway aec00740
Class: Metabolism > Metabolism of cofactors and vitamins
